A KEGG organism pathway
Organism: Nicrophorus vespilloides (burying beetle) (Eukaryotes > Animals > Insects > Coleoptera)
Derived from the reference map by orthology, which does not show that the pathway is active here.

## Genes
- 108569547: collagen alpha-1(XI) chain-like [K19721]
- 108561009: collagen alpha-1(IX) chain-like isoform X1 [K08131]
- 108568621: cartilage oligomeric matrix protein [K04659]
- 108561623: fibrillin-1 [K06825]
- 108562009: fibrillin-2-like [K23342]
- 108569392: collagen alpha-2(IV) chain-like [K06237]
- Col4a1 (108569393): collagen alpha-2(IV) chain [K06237]
- 108567590: fibulin-1-like isoform X1 [K17307]
- 108562043: nidogen-2 [K06826]
- 108556615: syndecan-like [K16336]
- trol (108564877): agrin isoform X1 [K06254]
- 108558325: laminin subunit alpha-1-like [K05637]
- 108563820: laminin subunit alpha-1-like [K05637]
- 108557716: integrin alpha-6-like [K06482]
- 108557801: integrin beta-PS-like isoform X1 [K05719]
- mys (108563613): integrin beta-PS isoform X1 [K05719]
- 108566822: integrin beta-PS-like [K05719]
- rhea (108561360): talin-2 isoform X1 [K06271]
- 108566128: vinculin isoform X1 [K05700]
- 108557032: actin-5C [K05692]
- 108564780: actin, muscle-like [K05692]
- 108564786: actin, acrosomal process isoform-like [K05692]
- 108569314: LOW QUALITY PROTEIN: actin, muscle-like [K05692]
- 108568501: dystroglycan-like isoform X1 [K06265]
- 108558753: epsilon-sarcoglycan isoform X1 [K27061]
- 108559578: beta-sarcoglycan [K12566]
- 108559683: zeta-sarcoglycan [K12563]
- 108563760: uncharacterized protein LOC108563760 isoform X1 [K22194]
- 108565513: beta-1-syntrophin-like [K24064]
- 108559172: sodium/potassium-transporting ATPase subunit alpha-like [K01539; EC 7.2.2.13]
- 108567364: sodium/potassium-transporting ATPase subunit alpha-like [K01539; EC 7.2.2.13]
- Atpalpha (108567920): sodium/potassium-transporting ATPase subunit alpha isoform X1 [K01539; EC 7.2.2.13]
- 108567971: sodium/potassium-transporting ATPase subunit beta-1-like [K01540]
- 108568047: sodium/potassium-transporting ATPase subunit beta-2-like isoform X1 [K01540]
- 108568048: sodium/potassium-transporting ATPase subunit beta-1-like [K01540]
- 108568049: sodium/potassium-transporting ATPase subunit beta-2 [K01540]
- 108561393: spectrin alpha chain isoform X1 [K06114]
- beta-Spec (108563050): spectrin beta chain isoform X1 [K06115]
- kst (108565542): spectrin alpha chain, non-erythrocytic 1 isoform X1 [K06115]
- 108557940: muscle LIM protein Mlp84B-like [K09377]
- 108564323: muscle LIM protein Mlp84B-like isoform X1 [K09377]
- Mhc (108560030): myosin heavy chain, muscle isoform X1 [K17751]
- zip (108556306): myosin heavy chain, non-muscle isoform X1 [K10352]
- TpnT (108560940): troponin T, skeletal muscle [K12046]
- wupA (108565159): troponin I isoform X1 [K12044]
- 108558282: tropomyosin isoform X1 [K10373]
- 108564804: tropomyosin-1 [K10373]
- 108561546: titin-like isoform X1 [K12567; EC 2.7.11.1]
- 108561547: titin [K12567; EC 2.7.11.1]
- MnM (108566099): titin [K12567; EC 2.7.11.1]
- cpa (108556780): F-actin-capping protein subunit alpha [K10364]
- cpb (108567452): F-actin-capping protein subunit beta [K10365]
- Zasp52 (108560678): PDZ and LIM domain protein Zasp isoform X1 [K19867]
- 108566469: tropomodulin isoform X1 [K10370]
- 108564725: formin-like protein CG32138 isoform X1 [K23957]
- 108566902: inverted formin-2 [K23958]
- DAAM (108570027): disheveled-associated activator of morphogenesis 1 isoform X1 [K04512]
- dia (108569264): protein diaphanous isoform X1 [K05741]
- capu (108557765): protein cappuccino isoform X1 [K02184]
- Eno (108563925): enolase [K01689; EC 4.2.1.11]
- 108558424: ankyrin-3-like isoform X1 [K09255]
- 108564454: ankyrin-3-like isoform X1 [K09255]
- 108569514: AMP deaminase 2 isoform X1 [K01490; EC 3.5.4.6]
- Msp300 (108556451): nesprin-1 [K19326]
- Tmem43 (108563145): transmembrane protein 43 homolog [K27488]
- LBR (108559533): delta(14)-sterol reductase [K19532; EC 1.3.1.70]
- 108569266: lamin Dm0-like [K07611]

This pathway is Cytoskeleton in muscle cells - Nicrophorus vespilloides (burying beetle).
KEGG pathway nvl04820
Class: Cellular Processes > Cell motility
